Organism: Lactuca sativa

Inferred computationally, by protein orthology, from the curated rice pathway; names of forms and residue numbers follow that pathway's proteins.

Steps (the source gives no order; links and order are inferred where one step's product is used by another):

Step 1: Activation of CDK-activating kinase
Inputs: Homologues of CAK + gene-LSAT_8X67801
Outputs: CAK:CycH-1
Compartment: nucleoplasm
Where:
  Homologues of CAK = any of gene-LSAT_4X128021, gene-LSAT_9X6940
  CAK:CycH-1 = complex of Homologues of CAK, gene-LSAT_8X67801
Next: step 3

Step 2: Formation of partially active CDKA:CycD complex
Inputs: gene-LSAT_4X36360 + CycD
Outputs: CDKA:CycD
Compartment: nucleoplasm
Where:
  CycD = any of gene-LSAT_4X6361, Homologues of CycD3-2, Homologues of CycD4-1
  Homologues of CycD3-2 = any of gene-LSAT_4X128100, gene-LSAT_3X88380, gene-LSAT_4X163661, gene-LSAT_0X4061, gene-LSAT_5X114560, gene-LSAT_0X44341
  Homologues of CycD4-1 = any of gene-LSAT_9X74400, gene-LSAT_1X1541, gene-LSAT_6X104761
  CDKA:CycD = complex of gene-LSAT_4X36360, CycD
Next: step 3, step 4

Step 3: Formation of active Phospho-CDKA:CycD complex
Inputs: CDKA:CycD + ATP
Outputs: Phospho-CDKA:CycD + ADP
Compartment: nucleoplasm
Enzyme or catalyst: CAK:CycH-1, cyclin-dependent protein serine/threonine kinase activity (EC 2.7.11.22)
Where:
  Phospho-CDKA:CycD = complex of CycD, phospho-gene-LSAT_4X36360
  phospho-gene-LSAT_4X36360: with phosphorylated residue

Step 4: Inactivation of CDKA:CycD complex by binding of CDK inhibitors
Inputs: Homologues of KRP4 + CDKA:CycD
Outputs: CDKA:CycD:KRP
Compartment: nucleoplasm
Where:
  Homologues of KRP4 = any of gene-LSAT_8X90001, gene-LSAT_5X179460
  CDKA:CycD:KRP = complex of Homologues of KRP4, CDKA:CycD

Participating genes (16): gene-LSAT_0X4061, gene-LSAT_0X44341, gene-LSAT_1X1541, gene-LSAT_3X88380, gene-LSAT_4X128021, gene-LSAT_4X128100, gene-LSAT_4X163661, gene-LSAT_4X36360, gene-LSAT_4X6361, gene-LSAT_5X114560, gene-LSAT_5X179460, gene-LSAT_6X104761, gene-LSAT_8X67801, gene-LSAT_8X90001, gene-LSAT_9X6940, gene-LSAT_9X74400

Name of the pathway: G1 phase
Plant Reactome R-LSA-9640760

Part of: Mitosis